# Terpenoid backbone biosynthesis - Azoarcus sp. DD4
KEGG pathway azr00900
Organism: Azoarcus sp. DD4 (Prokaryotes > Bacteria > Betaproteobacteria > Azoarcus)
The steps and any description are KEGG's general ones. This genome's genes are matched to them by orthology.
Class: Metabolism > Metabolism of terpenoids and polyketides

Terpenoids, also known as isoprenoids, are a large class of natural products consisting of isoprene (C5) units. There are two biosynthetic pathways, the mevalonate pathway and the non-mevalonate pathway or the MEP/DOXP pathway, for the terpenoid building blocks: isopentenyl diphosphate (IPP) and dimethylallyl diphosphate (DMAPP). The action of prenyltransferases then generates higher-order building blocks: geranyl diphosphate (GPP), farsenyl diphosphate (FPP), and geranylgeranyl diphosphate (GGPP), which are the precursors of monoterpenoids (C10), sesquiterpenoids (C15), and diterpenoids (C20), respectively. Condensation of these building blocks gives rise to the precursors of sterols (C30) and carotenoids (C40). The MEP/DOXP pathway is absent in higher animals and fungi, but in green plants the MEP/DOXP and mevalonate pathways co-exist in separate cellular compartments. The MEP/DOXP pathway, operating in the plastids, is responsible for the formation of essential oil monoterpenes and linalyl acetate, some sesquiterpenes, diterpenes, and carotenoids and phytol. The mevalonate pathway, operating in the cytosol, gives rise to triterpenes, sterols, and most sesquiterpenes.

## C5 isoprenoid biosynthesis, non-mevalonate pathway (module M00096, partly present)
1) D-Glyceraldehyde 3-phosphate + Pyruvate <=> 1-Deoxy-D-xylulose 5-phosphate. Pyruvate + D-Glyceraldehyde 3-phosphate <=> 1-Deoxy-D-xylulose 5-phosphate + CO2 (R05636, EC 2.2.1.7). Catalysed by 1-deoxy-D-xylulose-5-phosphate synthase: CJ010_07380.
2) 1-Deoxy-D-xylulose 5-phosphate => 2-C-Methyl-D-erythritol 4-phosphate. 2-C-Methyl-D-erythritol 4-phosphate + NADP+ <=> 1-Deoxy-D-xylulose 5-phosphate + NADPH + H+ (R05688, EC 1.1.1.267). Catalysed by 1-deoxy-D-xylulose-5-phosphate reductoisomerase: CJ010_12480.
3) 2-C-Methyl-D-erythritol 4-phosphate => 4-(Cytidine 5'-diphospho)-2-C-methyl-D-erythritol. 2-C-Methyl-D-erythritol 4-phosphate + CTP <=> 4-(Cytidine 5'-diphospho)-2-C-methyl-D-erythritol + Diphosphate (R05633, EC 2.7.7.60). Catalysed by 2-C-methyl-D-erythritol 4-phosphate cytidylyltransferase: CJ010_11770.
4) 4-(Cytidine 5'-diphospho)-2-C-methyl-D-erythritol => 2-Phospho-4-(cytidine 5'-diphospho)-2-C-methyl-D-erythritol. 4-(Cytidine 5'-diphospho)-2-C-methyl-D-erythritol + ATP <=> 2-Phospho-4-(cytidine 5'-diphospho)-2-C-methyl-D-erythritol + ADP (R05634, EC 2.7.1.148). Catalysed by 4-diphosphocytidyl-2-C-methyl-D-erythritol kinase: CJ010_04685.
5) 2-Phospho-4-(cytidine 5'-diphospho)-2-C-methyl-D-erythritol => 2-C-Methyl-D-erythritol 2,4-cyclodiphosphate. 2-Phospho-4-(cytidine 5'-diphospho)-2-C-methyl-D-erythritol <=> 2-C-Methyl-D-erythritol 2,4-cyclodiphosphate + CMP (R05637, EC 4.6.1.12). Catalysed by 2-C-methyl-D-erythritol 2,4-cyclodiphosphate synthase: CJ010_11775.
6) 2-C-Methyl-D-erythritol 2,4-cyclodiphosphate => 1-Hydroxy-2-methyl-2-butenyl 4-diphosphate. 2-C-Methyl-D-erythritol 2,4-cyclodiphosphate + 2 Reduced ferredoxin <=> 1-Hydroxy-2-methyl-2-butenyl 4-diphosphate + H2O + 2 Oxidized ferredoxin (R08689, EC 1.17.7.1). Catalysed by (E)-4-hydroxy-3-methylbut-2-enyl-diphosphate synthase: CJ010_05555. Alternatively: 1-Hydroxy-2-methyl-2-butenyl 4-diphosphate + H2O + Oxidized flavodoxin <=> 2-C-Methyl-D-erythritol 2,4-cyclodiphosphate + Reduced flavodoxin (R10859, EC 1.17.7.3). Catalysed by (E)-4-hydroxy-3-methylbut-2-enyl-diphosphate synthase: CJ010_05555.
7) 1-Hydroxy-2-methyl-2-butenyl 4-diphosphate => Isopentenyl diphosphate. 1-Hydroxy-2-methyl-2-butenyl 4-diphosphate + 2 Reduced ferredoxin + 2 H+ <=> Isopentenyl diphosphate + 2 Oxidized ferredoxin + H2O (R05884, EC 1.17.7.4). Catalysed by 4-hydroxy-3-methylbut-2-en-1-yl diphosphate reductase: CJ010_07400.
8) Isopentenyl diphosphate <=> Dimethylallyl diphosphate. Reaction R01123. No gene is listed for this step.

## C10-C20 isoprenoid biosynthesis, bacteria (module M00364, partly present)
1) Dimethylallyl diphosphate + Isopentenyl diphosphate => Geranyl diphosphate. Dimethylallyl diphosphate + Isopentenyl diphosphate <=> Diphosphate + Geranyl diphosphate (R01658, EC 2.5.1.1). Catalysed by farnesyl diphosphate synthase: CJ010_07385.
2) Geranyl diphosphate + Isopentenyl diphosphate => trans,trans-Farnesyl diphosphate. Geranyl diphosphate + Isopentenyl diphosphate <=> Diphosphate + trans,trans-Farnesyl diphosphate (R02003, EC 2.5.1.10). Catalysed by farnesyl diphosphate synthase: CJ010_07385.
3) trans,trans-Farnesyl diphosphate + Isopentenyl diphosphate => Geranylgeranyl diphosphate. Reaction R02061. No gene is listed for this step.

## Further reactions
* Acetyl-CoA <=> Acetoacetyl-CoA. 2 Acetyl-CoA <=> CoA + Acetoacetyl-CoA (R00238, EC 2.3.1.16, 2.3.1.9). Catalysed by acetyl-CoA C-acetyltransferase: CJ010_03005, CJ010_03190, CJ010_02575, CJ010_11565, CJ010_13770, CJ010_15715.
* trans-Anhydromevalonate 5-phosphate => Isopentenyl phosphate. trans-Anhydromevalonate 5-phosphate <=> Isopentenyl phosphate + CO2 (R12895, EC 4.1.1.126). Catalysed by flavin prenyltransferase: CJ010_24040.
* 1-Hydroxy-2-methyl-2-butenyl 4-diphosphate => Dimethylallyl diphosphate. Dimethylallyl diphosphate + 2 Oxidized ferredoxin + H2O <=> 1-Hydroxy-2-methyl-2-butenyl 4-diphosphate + 2 Reduced ferredoxin + 2 H+ (R08210, EC 1.17.7.4). Catalysed by 4-hydroxy-3-methylbut-2-en-1-yl diphosphate reductase: CJ010_07400.
* trans,trans-Farnesyl diphosphate => di-trans,poly-cis-Undecaprenyl diphosphate. trans,trans-Farnesyl diphosphate + 8 Isopentenyl diphosphate <=> di-trans,poly-cis-Undecaprenyl diphosphate + 8 Diphosphate (R06447, EC 2.5.1.31). Catalysed by undecaprenyl diphosphate synthase: uppS (CJ010_12490).
* trans,trans-Farnesyl diphosphate => all-trans-Octaprenyl diphosphate. trans,trans-Farnesyl diphosphate + 5 Isopentenyl diphosphate <=> all-trans-Octaprenyl diphosphate + 5 Diphosphate (R09248, EC 2.5.1.90). Catalysed by octaprenyl-diphosphate synthase: CJ010_06115.
* S-Farnesyl protein => Protein C-terminal S-farnesyl-L-cysteine. S-Farnesyl protein + H2O <=> Protein C-terminal S-farnesyl-L-cysteine + Peptide (R09845, EC 3.4.24.84). Catalysed by STE24 endopeptidase: CJ010_09345.
